Gut microbiome atlas model msp_0453: Butanoate metabolism
Organism: unclassified Clostridiales 5 (metagenomic species pangenome msp_0453)
8 reactions.
The model file names no subsystems; reactions are grouped by the subsystem or pathway that their identifiers have in BiGG, VMH, KEGG or MetaCyc, so a group may be only a fragment of its pathway.

reaction | equation | compartment | EC | gene rule | PMID
rxn00871: Butanoyl-CoA:orthophosphate butanoyltransferase | Phosphate + H+ + Butyryl-CoA <-> CoA + Butanoylphosphate | cytosol | 2.3.1.19 | - | -
rxn01236: ATP:butyrate 1-phosphotransferase | ADP + Butanoylphosphate -> ATP + H+ + Butyrate | cytosol | 2.7.2.7 | - | -
rxn01201: 4-Hydroxybutanoate:NAD+ oxidoreductase | NADH + H+ + 4-Oxobutanoate -> NAD + 4-Hydroxybutanoate | cytosol | 1.1.1.61 | - | -
rxn03641: acetyl-CoA: 4-hydroxybutanoate CoA transferase | Acetyl-CoA + 4-Hydroxybutanoate <-> Acetate + 4-Hydroxybutyryl-CoA | cytosol | 2.8.3.- | - | -
rxn03642: 4-hydroxybutyryl-CoA dehydratase | 4-Hydroxybutyryl-CoA <-> H2O + 3-Butenoyl-CoA | cytosol | 4.2.1.120 | - | -
rxn02171: Vinylacetyl-CoA delta3-delta2-isomerase | 3-Butenoyl-CoA <-> Crotonyl-CoA | cytosol | 5.3.3.3 | - | -
rxn01685: Acetoin:NAD+ oxidoreductase | NADH + H+ + DTYL -> NAD + ACTN | cytosol | 1.1.1.5, 1.1.1.4 | - | -
rxn01686: (S,S)-Butane-2,3-diol:NAD+ oxidoreductase | NADH + H+ + ACTN -> NAD + (S,S)-2,3-Butanediol | cytosol | 1.1.1.76 | - | -